Pinene, camphor and geraniol degradation - Riemerella anatipestifer ATCC 11845 = DSM 15868
KEGG pathway rai00907
Organism: Riemerella anatipestifer ATCC 11845 = DSM 15868 (Prokaryotes > Bacteria > Bacteroidota > Riemerella)
Projected from a reference pathway through KEGG orthologs, so not all of it need apply to this organism.
Class: Metabolism > Metabolism of terpenoids and polyketides

Reactions
3-Hydroxy-3-(4-methylpent-3-en-1-yl)glutaryl-CoA => 7-Methyl-3-oxo-6-octenoyl-CoA. 3-Hydroxy-3-(4-methylpent-3-en-1-yl)glutaryl-CoA <=> 7-Methyl-3-oxo-6-octenoyl-CoA + Acetate (R08090, EC 4.1.3.4). Catalysed by hydroxymethylglutaryl-CoA lyase: RA0C_1654.
7-Methyl-3-oxo-6-octenoyl-CoA => 5-Methylhex-4-enoyl-CoA. 7-Methyl-3-oxo-6-octenoyl-CoA + CoA <=> 5-Methylhex-4-enoyl-CoA + Acetyl-CoA (R08091, EC 2.3.1.16). Catalysed by acetyl-CoA acyltransferase: RA0C_0267.
5-Methyl-3-oxo-4-hexenoyl-CoA => 3-Methylcrotonyl-CoA. 5-Methyl-3-oxo-4-hexenoyl-CoA + CoA <=> 3-Methylcrotonyl-CoA + Acetyl-CoA (R08095, EC 2.3.1.16). Catalysed by acetyl-CoA acyltransferase: RA0C_0267.
